Tricarboxylic acid cycle in Caldicellulosiruptor obsidiansis OB47

Class: Carbohydrate metabolism. Proteins placed by automatic annotation (unreviewed entries).

Other members. Genes: COB47_0469 (D9TIG0)
